# Protein biosynthesis > mRNA quality control > NGD No-Go Decay > Ribosome-associated Quality Control (RQC) complex > component RQC2

Organism: Oropetium thomaeum
Source: MapMan bin assignment (PLAZA 5.0)

Genes assigned to this bin (1):
- Ot_Chr10_g21848

Identifier: 17.3.3.2.3
Parent bin: Protein biosynthesis > mRNA quality control > NGD No-Go Decay > Ribosome-associated Quality Control (RQC) complex
